A KEGG organism pathway
Organism: Pseudorca crassidens (false killer whale)
The steps and any description are KEGG's general ones. This genome's genes are matched to them by orthology.
Only part of this genome's gene assignments is listed here.

Reaction sequence 1 (genes listed for only part of it):
1. 1-Phosphatidyl-D-myo-inositol => 1-Phosphatidyl-1D-myo-inositol 4-phosphate. ATP + 1-Phosphatidyl-D-myo-inositol <=> ADP + 1-Phosphatidyl-1D-myo-inositol 4-phosphate (R03361, EC 2.7.1.67). Catalysed by phosphatidylinositol 4-kinase B: PI4KB (137219334).
2. 1-Phosphatidyl-1D-myo-inositol 4-phosphate => 1-Phosphatidyl-D-myo-inositol 4,5-bisphosphate. Reaction R03469.
3. 1-Phosphatidyl-D-myo-inositol 4,5-bisphosphate => D-myo-Inositol 1,4,5-trisphosphate. 1-Phosphatidyl-D-myo-inositol 4,5-bisphosphate + H2O <=> D-myo-Inositol 1,4,5-trisphosphate + 1,2-Diacyl-sn-glycerol (R03435, EC 3.1.4.11). Catalysed by phosphatidylinositol phospholipase C, gamma-1: PLCG1 (137207834); phosphatidylinositol phospholipase C, delta: PLCD3 (137211613), PLCD4 (137226209), PLCD1 (137232240); phosphatidylinositol phospholipase C, beta: PLCB4 (137207536), PLCB1 (137207539), PLCB2 (137227240), PLCB3 (137230046); phosphatidylinositol phospholipase C, gamma-2: PLCG2 (137214332); phosphatidylinositol phospholipase C, eta: PLCH1 (137224834).
4. D-myo-Inositol 1,4,5-trisphosphate => 1D-myo-Inositol 1,3,4,5-tetrakisphosphate. ATP + D-myo-Inositol 1,4,5-trisphosphate <=> ADP + 1D-myo-Inositol 1,3,4,5-tetrakisphosphate (R03433, EC 2.7.1.127). Catalysed by 1D-myo-inositol-triphosphate 3-kinase: ITPKC (137215678), ITPKB (137220053), ITPKA (137227637).

Reaction sequence 2 (genes listed for only part of it):
1. 1D-myo-Inositol 1,3,4,5-tetrakisphosphate => 1D-myo-Inositol 1,3,4-trisphosphate. Reaction R03430.
2. 1D-myo-Inositol 1,3,4-trisphosphate => D-myo-Inositol 3,4-bisphosphate. Reaction R03427.
3. D-myo-Inositol 3,4-bisphosphate => 1D-myo-Inositol 3-phosphate. D-myo-Inositol 3,4-bisphosphate + H2O <=> 1D-myo-Inositol 3-phosphate + Orthophosphate (R04372, EC 3.1.3.66). Catalysed by inositol polyphosphate-4-phosphatase: INPP4A (137205886), INPP4B (137223967).
4. 1D-myo-Inositol 3-phosphate => myo-Inositol. 1D-myo-Inositol 3-phosphate + H2O <=> myo-Inositol + Orthophosphate (R01187, EC 3.1.3.25). Catalysed by myo-inositol-1(or 4)-monophosphatase: IMPA2 (137203491), IMPA1 (137210289).

Reaction sequence 3 (genes listed for only part of it):
1. 1D-myo-Inositol 1,3,4-trisphosphate => 1D-myo-Inositol 1,3,4,6-tetrakisphosphate. ATP + 1D-myo-Inositol 1,3,4-trisphosphate <=> ADP + 1D-myo-Inositol 1,3,4,6-tetrakisphosphate (R03429, EC 2.7.1.159). Catalysed by inositol-1,3,4-trisphosphate 5/6-kinase / inositol-tetrakisphosphate 1-kinase: ITPK1 (137219109).
2. 1D-myo-Inositol 1,3,4,6-tetrakisphosphate => 1D-myo-Inositol 1,3,4,5,6-pentakisphosphate. ATP + 1D-myo-Inositol 1,3,4,6-tetrakisphosphate <=> ADP + 1D-myo-Inositol 1,3,4,5,6-pentakisphosphate (R03478, EC 2.7.1.140). Catalysed by inositol-polyphosphate multikinase: IPMK (137209052).
3. 1D-myo-Inositol 1,3,4,5,6-pentakisphosphate => Phytic acid. Reaction R05202.

Further reactions:
- 1-Phosphatidyl-D-myo-inositol => Inositol 1-phosphate. 1-Phosphatidyl-D-myo-inositol + H2O <=> Inositol 1-phosphate + 1,2-Diacyl-sn-glycerol (R03332, EC 3.1.4.11). Catalysed by phosphatidylinositol phospholipase C, gamma-1: PLCG1; phosphatidylinositol phospholipase C, delta: PLCD3, PLCD4, PLCD1; phosphatidylinositol phospholipase C, beta: PLCB4, PLCB1, PLCB2, PLCB3; phosphatidylinositol phospholipase C, gamma-2: PLCG2; phosphatidylinositol phospholipase C, eta: PLCH1.
- Inositol 1-phosphate => myo-Inositol. Inositol 1-phosphate + H2O <=> myo-Inositol + Orthophosphate (R01185, EC 3.1.3.25). Catalysed by myo-inositol-1(or 4)-monophosphatase: IMPA2, IMPA1.
- Glycerone phosphate => D-Glyceraldehyde 3-phosphate. D-Glyceraldehyde 3-phosphate <=> Glycerone phosphate (R01015, EC 5.3.1.1). Catalysed by triosephosphate isomerase (TIM): TPI1 (137201570).
- 1-Phosphatidyl-D-myo-inositol => 1-Phosphatidyl-1D-myo-inositol 3-phosphate. ATP + 1-Phosphatidyl-D-myo-inositol <=> ADP + 1-Phosphatidyl-1D-myo-inositol 3-phosphate (R03362, EC 2.7.1.137, 2.7.1.154). Catalysed by phosphatidylinositol 3-kinase: PIK3C3 (137203334); phosphatidylinositol-4-phosphate 3-kinase: PIK3C2G (137201685), PIK3C2B (137219950), PIK3C2A (137230406).
- 1-Phosphatidyl-1D-myo-inositol 3-phosphate => 1-Phosphatidyl-D-myo-inositol. 1-Phosphatidyl-1D-myo-inositol 3-phosphate + H2O <=> 1-Phosphatidyl-D-myo-inositol + Orthophosphate (R03363, EC 3.1.3.67). Catalysed by phosphatidylinositol-3,4,5-trisphosphate 3-phosphatase and dual-specificity protein phosphatase PTEN: PTEN (137209034).
- Phosphatidylinositol-3,4,5-trisphosphate => 1-Phosphatidyl-D-myo-inositol 4,5-bisphosphate. Phosphatidylinositol-3,4,5-trisphosphate + H2O <=> 1-Phosphatidyl-D-myo-inositol 4,5-bisphosphate + Orthophosphate (R04513, EC 3.1.3.67). Catalysed by phosphatidylinositol-3,4,5-trisphosphate 3-phosphatase and dual-specificity protein phosphatase PTEN: PTEN.
- 1-Phosphatidyl-D-myo-inositol 4,5-bisphosphate => 1-Phosphatidyl-1D-myo-inositol 4-phosphate. 1-Phosphatidyl-D-myo-inositol 4,5-bisphosphate + H2O <=> 1-Phosphatidyl-1D-myo-inositol 4-phosphate + Orthophosphate (R04404, EC 3.1.3.36). Catalysed by inositol polyphosphate 5-phosphatase INPP5E: INPP5E (137227230); synaptojanin: SYNJ2 (137204396), SYNJ1 (137225392).
- 1-Phosphatidyl-1D-myo-inositol 4-phosphate => 1-Phosphatidyl-1D-myo-inositol 3,4-bisphosphate. ATP + 1-Phosphatidyl-1D-myo-inositol 4-phosphate <=> ADP + 1-Phosphatidyl-1D-myo-inositol 3,4-bisphosphate (R05795, EC 2.7.1.154). Catalysed by phosphatidylinositol-4-phosphate 3-kinase: PIK3C2G, PIK3C2B, PIK3C2A.
- 1-Phosphatidyl-1D-myo-inositol 3,4-bisphosphate => 1-Phosphatidyl-1D-myo-inositol 3-phosphate. 1-Phosphatidyl-1D-myo-inositol 3,4-bisphosphate + H2O <=> 1-Phosphatidyl-1D-myo-inositol 3-phosphate + Orthophosphate (R07299, EC 3.1.3.66). Catalysed by inositol polyphosphate-4-phosphatase: INPP4A, INPP4B.
- 1-Phosphatidyl-1D-myo-inositol 3,5-bisphosphate => 1-Phosphatidyl-1D-myo-inositol 5-phosphate. 1-Phosphatidyl-1D-myo-inositol 3,5-bisphosphate + H2O <=> 1-Phosphatidyl-1D-myo-inositol 5-phosphate + Orthophosphate (R10928, EC 3.1.3.95). Catalysed by myotubularin-related protein 1/2: MTMR1 (137216897), MTMR2 (137230759); myotubularin-related protein 14: MTMR14 (137232712).
- 1-Phosphatidyl-1D-myo-inositol 5-phosphate => 1-Phosphatidyl-D-myo-inositol 4,5-bisphosphate. ATP + 1-Phosphatidyl-1D-myo-inositol 5-phosphate <=> ADP + 1-Phosphatidyl-D-myo-inositol 4,5-bisphosphate (R05803, EC 2.7.1.149). Catalysed by 1-phosphatidylinositol-5-phosphate 4-kinase: PIP4K2C (137202112), PIP4K2A (137205148), PIP4K2B (137212092).
- 1-Phosphatidyl-D-myo-inositol 4,5-bisphosphate => Phosphatidylinositol-3,4,5-trisphosphate. ATP + 1-Phosphatidyl-D-myo-inositol 4,5-bisphosphate <=> ADP + Phosphatidylinositol-3,4,5-trisphosphate (R04545, EC 2.7.1.153). Catalysed by phosphatidylinositol-4,5-bisphosphate 3-kinase catalytic subunit alpha/beta/delta: PIK3CD (137214983), PIK3CB (137224777), PIK3CA (137224928).
- Phosphatidylinositol-3,4,5-trisphosphate => 1-Phosphatidyl-1D-myo-inositol 3,4-bisphosphate. Phosphatidylinositol-3,4,5-trisphosphate + H2O <=> 1-Phosphatidyl-1D-myo-inositol 3,4-bisphosphate + Orthophosphate (R09827, EC 3.1.3.36, 3.1.3.86). Catalysed by phosphatidylinositol-3,4,5-trisphosphate 5-phosphatase 2: INPPL1 (137230563); inositol polyphosphate 5-phosphatase INPP5E: INPP5E; synaptojanin: SYNJ2, SYNJ1.
- 1-Phosphatidyl-1D-myo-inositol 3,5-bisphosphate => 1-Phosphatidyl-1D-myo-inositol 3-phosphate. 1-Phosphatidyl-1D-myo-inositol 3,5-bisphosphate + H2O <=> 1-Phosphatidyl-1D-myo-inositol 3-phosphate + Orthophosphate (R12124, EC 3.1.3.-). Catalysed by phosphatidylinositol 3,5-bisphosphate 5-phosphatase: FIG4 (137204656).
- 1-Phosphatidyl-1D-myo-inositol 4-phosphate => 1-Phosphatidyl-D-myo-inositol. 1-Phosphatidyl-1D-myo-inositol 4-phosphate + H2O <=> 1-Phosphatidyl-D-myo-inositol + Orthophosphate (R11680, EC 3.1.3.-). Catalysed by phosphatidylinositol 4-phosphatase: SACM1L (137232343).
- myo-Inositol 4-phosphate => myo-Inositol. myo-Inositol 4-phosphate + H2O <=> myo-Inositol + Orthophosphate (R01186, EC 3.1.3.25). Catalysed by myo-inositol-1(or 4)-monophosphatase: IMPA2, IMPA1.
- D-myo-Inositol 1,4,5-trisphosphate => 1D-myo-Inositol 1,4,5,6-tetrakisphosphate. ATP + D-myo-Inositol 1,4,5-trisphosphate <=> ADP + 1D-myo-Inositol 1,4,5,6-tetrakisphosphate (R05800, EC 2.7.1.151). Catalysed by inositol-polyphosphate multikinase: IPMK.
- 1D-myo-Inositol 1,4,5,6-tetrakisphosphate => 1D-myo-Inositol 1,3,4,5,6-pentakisphosphate. ATP + 1D-myo-Inositol 1,4,5,6-tetrakisphosphate <=> ADP + 1D-myo-Inositol 1,3,4,5,6-pentakisphosphate (R05801, EC 2.7.1.151). Catalysed by inositol-polyphosphate multikinase: IPMK.
- 1D-myo-Inositol 1,3,4,5-tetrakisphosphate => D-myo-Inositol 1,4,5-trisphosphate. 1D-myo-Inositol 1,3,4,5-tetrakisphosphate + H2O <=> D-myo-Inositol 1,4,5-trisphosphate + Orthophosphate (R03434, EC 3.1.3.62). Catalysed by multiple inositol-polyphosphate phosphatase / 2,3-bisphosphoglycerate 3-phosphatase: MINPP1 (137209037).
- 1D-myo-Inositol 1,3,4-trisphosphate => 1D-myo-Inositol 1,3,4,5-tetrakisphosphate. ATP + 1D-myo-Inositol 1,3,4-trisphosphate <=> ADP + 1D-myo-Inositol 1,3,4,5-tetrakisphosphate (R03428, EC 2.7.1.159). Catalysed by inositol-1,3,4-trisphosphate 5/6-kinase / inositol-tetrakisphosphate 1-kinase: ITPK1.
- 1D-myo-Inositol 3,4,5,6-tetrakisphosphate <=> 1D-myo-Inositol 1,3,4,5,6-pentakisphosphate. ATP + 1D-myo-Inositol 3,4,5,6-tetrakisphosphate <=> ADP + 1D-myo-Inositol 1,3,4,5,6-pentakisphosphate (R03479, EC 2.7.1.134). Catalysed by inositol-1,3,4-trisphosphate 5/6-kinase / inositol-tetrakisphosphate 1-kinase: ITPK1.
- D-Glucose 6-phosphate <=> 1D-myo-Inositol 3-phosphate (R07324, EC 5.5.1.4). Catalysed by myo-inositol-1-phosphate synthase: ISYNA1 (137222281).

The pathway described above: Inositol phosphate metabolism - Pseudorca crassidens (false killer whale)
KEGG pathway pcrs00562
Class: Metabolism > Carbohydrate metabolism
